Organism: Paramagnetospirillum kuznetsovii. Proteins placed by automatic annotation (unreviewed entries).

Sub-pathway: S-adenosyl-L-methionine from L-methionine
Step 1 of 1: methionine adenosyltransferase (EC 2.5.1.6). Genes: metK (CU669_01770, A0A364P3U9)
  L-methionine + ATP + H2O = S-adenosyl-L-methionine + phosphate + diphosphate [RHEA:21080]

Pathway: S-adenosyl-L-methionine biosynthesis (amino-acid biosynthesis) in Paramagnetospirillum kuznetsovii.
